Organism: Lynx pardinus. Proteins placed by automatic annotation (unreviewed entries).

Member: succinate-semialdehyde dehydrogenase (NAD(+)) (EC 1.2.1.24); succinate-semialdehyde dehydrogenase [NAD(P)(+)] (EC 1.2.1.16). Genes: LYPA_23C005692 (A0A485MTE9)
  succinate semialdehyde + NAD(+) + H2O = succinate + NADH + 2 H(+) [RHEA:13217]

Pathway: 4-aminobutanoate degradation (amino-acid degradation) in Lynx pardinus.
